Vancomycin resistance - Kosakonia pseudosacchari
KEGG pathway kpse01502
Organism: Kosakonia pseudosacchari (Prokaryotes > Bacteria > Enterobacteria > Kosakonia)
Derived from the reference map by orthology, which does not show that the pathway is active here.
Class: Human Diseases > Drug resistance: antimicrobial

[Genes]
mraY (IP581_03725): phospho-N-acetylmuramoyl-pentapeptide-transferase [K01000; EC 2.7.8.13]
alr (IP581_01505): alanine racemase [K01775; EC 5.1.1.1]
dadX (IP581_13245): catabolic alanine racemase DadX [K01775; EC 5.1.1.1]
IP581_03750: D-alanine--D-alanine ligase [K01921; EC 6.3.2.4]
ddlA (IP581_04805): D-alanine--D-alanine ligase [K01921; EC 6.3.2.4]
murF (IP581_03720): UDP-N-acetylmuramoyl-tripeptide--D-alanyl-D-alanine ligase [K01929; EC 6.3.2.10]
murG (IP581_03740): undecaprenyldiphospho-muramoylpentapeptide beta-N-acetylglucosaminyltransferase [K02563; EC 2.4.1.227]
